EMBL GEMs Lacunisphaera limnophila IG16b: Transport, Outer Membrane Porin
Organism: Lacunisphaera limnophila IG16b
48 reactions and 3 genes.
The model file names no subsystems; reactions are grouped by the subsystem or pathway that their identifiers have in BiGG, VMH, KEGG or MetaCyc, so a group may be only a fragment of its pathway.

1. 4-hydroxy-benzyl alcohol transport via diffusion (extracellular to periplasm)
   4-Hydroxy-benzyl alcohol [extracellular space] ⇌ 4-Hydroxy-benzyl alcohol [periplasm]

2. 5-Dehydro-D-gluconate transport via diffusion (extracellular to periplasm)
   5-Dehydro-D-gluconate [extracellular space] ⇌ 5-Dehydro-D-gluconate [periplasm]

3. Adenine transport via diffusion (extracellular to periplasm)
   Adenine [extracellular space] ⇌ Adenine [periplasm]

4. L-aspartate transport via diffusion (extracellular to periplasm)
   L-Aspartate [extracellular space] ⇌ L-Aspartate [periplasm]

5. Chitobiose transport via diffusion (extracellular to periplasm)
   N,N'-diacetylchitobiose [extracellular space] ⇌ N,N'-diacetylchitobiose [periplasm]

6. Cellobiose transport transport via diffusion extracellular to periplasm
   Cellobiose [extracellular space] ⇌ Cellobiose [periplasm]
   Genes: WP_069962597.1

7. Cellobiose transport via permease
   Cellobiose [periplasm] → Cellobiose [cytosol]

8. Chloride (Cl-1) transport via diffusion (extracellular to periplasm)
   Chloride [extracellular space] ⇌ Chloride [periplasm]

9. D-Alanine transport via diffusion (extracellular to periplasm)
   D-Alanine [extracellular space] ⇌ D-Alanine [periplasm]

10. D-arabinose transport via diffusion (extracellular to periplasm)
   D Arabinose [extracellular space] ⇌ D Arabinose [periplasm]
   Genes: WP_069962597.1

11. Iron (II) transport via diffusion (extracellular to periplasm)
   Fe2+ [extracellular space] ⇌ Fe2+ [periplasm]

12. Iron (III) transport via diffusion (extracellular to periplasm)
   Fe3+ [extracellular space] ⇌ Fe3+ [periplasm]

13. Ferrioxamine B transport via diffusion extracellular to periplasm
   Ferrioxamine-B [extracellular space] ⇌ Ferrioxamine-B [periplasm]

14. Fumarate transport via diffusion (extracellular to periplasm)
   Fumarate [extracellular space] ⇌ Fumarate [periplasm]

15. D-glucose 1-phosphate transport via diffusion
   D-Glucose 1-phosphate [extracellular space] ⇌ D-Glucose 1-phosphate [periplasm]

16. Glycero-3-phosphoethanolamine transport via diffusion (extracellular to periplasm)
   Sn-Glycero-3-phosphoethanolamine [extracellular space] ⇌ Sn-Glycero-3-phosphoethanolamine [periplasm]

17. D-galactose 1-phosphate transport via diffusion (extracellular to periplasm)
   Alpha-D-Galactose 1-phosphate [extracellular space] ⇌ Alpha-D-Galactose 1-phosphate [periplasm]

18. Glucose transport via diffusion (extracellular to periplasm)
   D-Glucose [extracellular space] ⇌ D-Glucose [periplasm]
   Genes: WP_069961920.1

19. D-glucuronat transport via diffusion (extracellular to periplasm)
   D-Glucuronate [extracellular space] ⇌ D-Glucuronate [periplasm]

20. L-glutamate transport via diffusion (extracellular to periplasm)
   L-Glutamate [extracellular space] ⇌ L-Glutamate [periplasm]

21. Glycerol-3-phosphate transport via diffusion (extracellular to periplasm)
   Glycerol 3-phosphate [extracellular space] ⇌ Glycerol 3-phosphate [periplasm]

22. Glycerol transport via diffusion (extracellular to periplasm)
   Glycerol [extracellular space] ⇌ Glycerol [periplasm]
   Genes: WP_069961920.1

23. H2O transport via diffusion (extracellular to periplasm)
   H2O [extracellular space] ⇌ H2O [periplasm]
   Genes: WP_069962957.1 (can also be spontaneous)

24. H2s transport via diffusion (extracellular to periplasm)
   Hydrogen sulfide [extracellular space] ⇌ Hydrogen sulfide [periplasm]

25. L-histidine transport via diffusion (extracellular to periplasm)
   L-Histidine [extracellular space] ⇌ L-Histidine [periplasm]

26. L-idonate transport via diffusion (extracellular to periplasm)
   L-Idonate [extracellular space] ⇌ L-Idonate [periplasm]

27. Inositol transport via diffusion (extracellular to periplasm)
   Myo-Inositol [extracellular space] ⇌ Myo-Inositol [periplasm]

28. L-lysine transport via diffusion (extracellular to periplasm)
   L-Lysine [extracellular space] ⇌ L-Lysine [periplasm]

29. L-Lyxose transport via diffusion (extracellular to periplasm)
   L-Lyxose [extracellular space] ⇌ L-Lyxose [periplasm]

30. D-Malate transport via diffusion (extracellular to periplasm)
   D-Malate [extracellular space] ⇌ D-Malate [periplasm]

31. Manganese (Mn+2) transport via diffusion (extracellular to periplasm)
   Mn2+ [extracellular space] ⇌ Mn2+ [periplasm]

32. Ammonia transport via diffusion (extracellular to periplasm)
   Ammonium [extracellular space] ⇌ Ammonium [periplasm]
   Genes: none (spontaneous)

33. Nitrate transport via diffusion (extracellular to periplasm)
   Nitrate [extracellular space] ⇌ Nitrate [periplasm]

34. Oxygen transport via diffusion (extracellular to periplasm)
   O2 [extracellular space] ⇌ O2 [periplasm]

35. Oxaloacetate transport via diffusion extracellular to periplasm, EC 5.3.2.2
   Oxaloacetate [extracellular space] ⇌ Oxaloacetate [periplasm]

36. Orotate transport via diffusion (extracellular to periplasm)
   Orotate [extracellular space] ⇌ Orotate [periplasm]

37. Phosphate transport via diffusion (extracellular to periplasm)
   Phosphate [extracellular space] ⇌ Phosphate [periplasm]

38. Propionate transport via diffusion
   Propionate (n-C3:0) [extracellular space] ⇌ Propionate (n-C3:0) [periplasm]

39. Putrescine transport via diffusion (extracellular to periplasm)
   Putrescine [extracellular space] ⇌ Putrescine [periplasm]

40. Ribose transport via diffusion (extracellular to periplasm)
   D-Ribose [extracellular space] ⇌ D-Ribose [periplasm]

41. Salicin transport transport via diffusion extracellular to periplasm
   Salicin [extracellular space] ⇌ Salicin [periplasm]
   Genes: WP_069962597.1

42. Sulfite transport via diffusion (extracellular to periplasm)
   Sulfite [extracellular space] ⇌ Sulfite [periplasm]

43. Sulfate transport via diffusion (extracellular to periplasm)
   Sulfate [extracellular space] ⇌ Sulfate [periplasm]

44. Spermidine transport via diffusion (extracellular to periplasm)
   Spermidine [extracellular space] ⇌ Spermidine [periplasm]

45. Succinate transport via diffusion (extracellular to periplasm)
   Succinate [extracellular space] ⇌ Succinate [periplasm]

46. D-tartrate transport via diffusion (extracellular to periplasm)
   D-tartrate [extracellular space] ⇌ D-tartrate [periplasm]

47. Taurine transport via diffusion (extracellular to periplasm)
   Taurine [extracellular space] ⇌ Taurine [periplasm]

48. Tetrathionate transport via diffusion extracellular to periplasm
   Tetrathionate [extracellular space] ⇌ Tetrathionate [periplasm]

Genes: WP_069962597.1, WP_069961920.1, WP_069962957.1